pyrimidine deoxyribonucleotide phosphorylation

Organism: Kalanchoe laxiflora
Source: KlaxifloraCyc enzyme list, placed on PMN pathways by enzyme name (computationally predicted pathway/genome database)

Identifier: PWY-7197
Pathway class: Metabolic Clusters; Pyrimidine Nucleotide Salvage
Part of: superpathway of pyrimidine deoxyribonucleoside salvage
Evidence in the reference record: experimental

Summary (from the reference record of this pathway):
General Background Deoxyribonucleotides are synthesised de novo at the diphosphate level through reduction of the 2’-hydroxyl group of the corresponding ribonucleotides (see pyrimidine deoxyribonucleotides de novo biosynthesis I). This reduction is mediated by the key enzyme ribonucleoside-diphosphate reductase. The de novo synthesis of ribonucleotides is very expensive, and organisms have adapted to salvage potential precursors from their environment. Since nucleotides can not be imported into the cell due to the negative charge of the phosphate groups, salvage is limited to free bases and nucleosides. Salvage is very important for many types of organisms and cells. It has been shown that in quiescent or terminally differentiated mammalian cells, resting in the G0 phase, ribonucleotide reductase is not produced due to a block during transcription and the cells rely on salvage for deoxyribonucleotides for DNA repair [PMID 3044582, 1696835]. Similarly, the salvage pathway is the sole provider of deoxyribonucleotides to be used in DNA repair or mitochondrial DNA replication in G1 cells. Studies with the plant Arabidopsis thaliana showed that uracil salvage is necessary for early development [PMID 19563437] and that uridine salvage plays a crucial role in photoassimilate allocation and partioning [PMID 21828290]. The deoxyribonucleosides enter through the cell membrane by facilitated diffusion via a low affinity, high capacity, non-concentrative nucleoside carrier protein with a wide specificity, possessed by almost all animal cells [PMID 3048401]. The next step in the salvage pathway is the phosphorylation of the nucleosides to monophosphates. Once phosphorylation occurs, the nucleotides are trapped intracellularly due to their negative charge. About This Pathway As shown in the pathway pyrimidine deoxyribonucleosides salvage, the deoxyribonucleosides are imported into the cell and phosphorylated by deoxyribonucleoside kinases at the 5' position. The monophosphates are then phosphorylated further to form the triphosphates that are required for DNA synthesis, as described in this pathway. dTMP is phosphorylated to the diphosphate form by a specific dTMP kinase (EC 2.7.4.9), while dCMP is phosphorylated in eukaryotes by the bifunctional UMP/CMP kinase (EC 2.7.4.14) and in prokaryotes by a dedicated (d)CMP kinase (EC 2.7.4.25). Both diphosphates, dUDP and dCDP, are phosphorylated to the triphosphate forms by the broad-substrate range nucleoside-diphosphate kinase (EC 2.7.4.6).

Reaction steps:
1. ATP + dCMP => ADP + dCDP (EC 2.7.4.25, 2.7.4.14, 2.7.4.13; RXN-7913)
   enzyme: dCMP kinase, encoded by Kalax.0026s0115, Kalax.0096s0030, Kalax.1524s0004, Kalax.0181s0045
2. ATP + dCDP => ADP + dCTP (EC 2.7.4.6; DCDPKIN-RXN)
   no enzyme is linked to this step in the database
3. ATP + dTMP => ADP + dTDP (EC 2.7.4.12, 2.7.4.13, 2.7.4.9; DTMPKI-RXN)
   enzyme: dTMP kinase, encoded by Kalax.0968s0007, Kalax.0053s0005, Kalax.0004s0225, Kalax.0353s0019, Kalax.0242s0007, Kalax.0007s0141, Kalax.0263s0007, Kalax.0400s0009
4. ATP + dTDP => ADP + dTTP (EC 2.7.4.6; DTDPKIN-RXN)
   no enzyme is linked to this step in the database

Genes (12): Kalax.0026s0115, Kalax.0096s0030, Kalax.1524s0004, Kalax.0181s0045, Kalax.0968s0007, Kalax.0053s0005, Kalax.0004s0225, Kalax.0353s0019, Kalax.0242s0007, Kalax.0007s0141, Kalax.0263s0007, Kalax.0400s0009
